Organism: Lupinus albus. Proteins placed by automatic annotation (unreviewed entries).

Sub-pathway: 2-dehydro-3-deoxy-D-gluconate from pectin
Step 1 of 5: pectinesterase (EC 3.1.1.11). Genes: Lalb_Chr21g0310251 (A0A6A4N5V0), Lalb_Chr22g0357901 (A0A6A4NGX1), Lalb_Chr21g0309681 (A0A6A4NJ54), Lalb_Chr21g0310521 (A0A6A4NL12), Lalb_Chr17g0337191 (A0A6A4NNI9), Lalb_Chr18g0045901 (A0A6A4NNK4), Lalb_Chr21g0309821 (A0A6A4NPI0), Lalb_Chr21g0310501 (A0A6A4NQB0), Lalb_Chr20g0120801 (A0A6A4NRM8), Lalb_Chr18g0058651 (A0A6A4NRR8), Lalb_Chr21g0310491 (A0A6A4NSM9), Lalb_Chr20g0117391 (A0A6A4NUD3), Lalb_Chr20g0112361 (A0A6A4NW49), Lalb_Chr18g0045891 (A0A6A4NWG9), Lalb_Chr18g0045191 (A0A6A4NWU3), Lalb_Chr18g0046921 (A0A6A4NXA9), Lalb_Chr15g0078441 (A0A6A4NXC1), Lalb_Chr15g0081711 (A0A6A4NY64), Lalb_Chr15g0081681 (A0A6A4P180), Lalb_Chr18g0046911 (A0A6A4P2K6), Lalb_Chr15g0079591 (A0A6A4P6B2), Lalb_Chr15g0081701 (A0A6A4P6R0), Lalb_Chr15g0086071 (A0A6A4P7M9), Lalb_Chr17g0343221 (A0A6A4P7V7), Lalb_Chr15g0078011 (A0A6A4P8F4), Lalb_Chr17g0343211 (A0A6A4P8W5), Lalb_Chr15g0078041 (A0A6A4PB75), Lalb_Chr14g0365491 (A0A6A4PBN6), Lalb_Chr15g0077481 (A0A6A4PCR1), Lalb_Chr13g0299161 (A0A6A4PJ34), Lalb_Chr13g0299141 (A0A6A4PJ71), Lalb_Chr13g0299151 (A0A6A4PJC3), Lalb_Chr12g0200371 (A0A6A4PLW1), Lalb_Chr12g0203211 (A0A6A4PMG9), Lalb_Chr11g0073891 (A0A6A4PSM9), Lalb_Chr11g0073911 (A0A6A4PSN3), Lalb_Chr11g0073841 (A0A6A4PT25), Lalb_Chr11g0073831 (A0A6A4PT29), Lalb_Chr11g0073931 (A0A6A4PT44), Lalb_Chr11g0073861 (A0A6A4PT80), Lalb_Chr10g0095571 (A0A6A4PUB7), Lalb_Chr10g0099491 (A0A6A4PWA2), Lalb_Chr09g0319651 (A0A6A4PY23), Lalb_Chr09g0331011 (A0A6A4Q128), Lalb_Chr09g0331021 (A0A6A4Q1F3), Lalb_Chr09g0331581 (A0A6A4Q1Q2), Lalb_Chr08g0232911 (A0A6A4Q2X1), Lalb_Chr08g0232921 (A0A6A4Q3M1), Lalb_Chr08g0232891 (A0A6A4Q3U0), Lalb_Chr07g0182311 (A0A6A4Q849), Lalb_Chr07g0190081 (A0A6A4Q983), Lalb_Chr07g0190031 (A0A6A4QAC9), Lalb_Chr07g0190061 (A0A6A4QAZ4), Lalb_Chr07g0190071 (A0A6A4QBS2), Lalb_Chr06g0167121 (A0A6A4QDI3), Lalb_Chr06g0167111 (A0A6A4QDI8), Lalb_Chr05g0211681 (A0A6A4QGU7), Lalb_Chr05g0221341 (A0A6A4QK05), Lalb_Chr05g0221321 (A0A6A4QK81), Lalb_Chr05g0221311 (A0A6A4QK86), Lalb_Chr04g0255201 (A0A6A4QMA5), Lalb_Chr04g0248171 (A0A6A4QMT2), Lalb_Chr04g0261231 (A0A6A4QNN4), Lalb_Chr04g0253951 (A0A6A4QP81), Lalb_Chr04g0255181 (A0A6A4QPG7), Lalb_Chr04g0253941 (A0A6A4QQ06), Lalb_Chr04g0260181 (A0A6A4QRL6), Lalb_Chr04g0260581 (A0A6A4QSS4), Lalb_Chr03g0032441 (A0A6A4QV81), Lalb_Chr02g0146471 (A0A6A4QWQ2), Lalb_Chr02g0146461 (A0A6A4QYM6), Lalb_Chr02g0147751 (A0A6A4QYP1), Lalb_Chr02g0147081 (A0A6A4R071), Lalb_Chr02g0155871 (A0A6A4R2S3), Lalb_Chr01g0007571 (A0A6A4R6J1), Lalb_Chr21g0310241 (A0A6A5LHL7), Lalb_Chr21g0310531 (A0A6A5LJE7), Lalb_Chr09g0330121 (A0A6A5LR40), Lalb_Chr12g0203201 (A0A6A5LZG2), Lalb_Chr04g0255191 (A0A6A5M971), Lalb_Chr04g0255221 (A0A6A5M9T3), Lalb_Chr05g0223291 (A0A6A5MHH9), Lalb_Chr08g0238461 (A0A6A5MK14), Lalb_Chr07g0190051 (A0A6A5MPX4), Lalb_Chr07g0181471 (A0A6A5MRH8), Lalb_Chr02g0146481 (A0A6A5MVW7), Lalb_Chr07g0190091 (A0A6A5MYC9), Lalb_Chr02g0147071 (A0A6A5MYN0), Lalb_Chr07g0184481 (A0A6A5MZW2), Lalb_Chr02g0150341 (A0A6A5N0M3), Lalb_Chr06g0166531 (A0A6A5N5V0), Lalb_Chr06g0175221 (A0A6A5N8L2), Lalb_Chr13g0298171 (A0A6A5NUT7), Lalb_Chr18g0054401 (A0A6A5P257), Lalb_Chr18g0046471 (A0A6A5P416), Lalb_Chr18g0046461 (A0A6A5P499), Lalb_Chr18g0047671 (A0A6A5P4J6), Lalb_Chr11g0073921 (A0A6A5P5I1), Lalb_Chr11g0066841 (A0A6A5P826), Lalb_Chr15g0089161 (A0A6A5PF21), Lalb_Chr03g0032431 (A0A6A5PIF2)
  [(1->4)-alpha-D-galacturonosyl methyl ester](n) + n H2O = [(1->4)-alpha-D-galacturonosyl](n) + n methanol + n H(+) [RHEA:22380]

Not placed at a step:
Other members. Genes: Lalb_Chr00c34g0408461 (A0A6A4MIJ8), Lalb_Chr00c34g0408431 (A0A6A4MRS4), Lalb_Chr00c33g0408391 (A0A6A4MRV0), Lalb_Chr00c34g0408451 (A0A6A4MVG8), Lalb_Chr00c34g0408591 (A0A6A4NA05), Lalb_Chr21g0309061 (A0A6A4NBU1), Lalb_Chr00c34g0408571 (A0A6A4NC75), Lalb_Chr20g0118871 (A0A6A4NCR0), Lalb_Chr23g0276841 (A0A6A4NCZ2), Lalb_Chr21g0314481 (A0A6A4NDA7), Lalb_Chr22g0352561 (A0A6A4NFE9), Lalb_Chr22g0352571 (A0A6A4NH75), Lalb_Chr23g0276881 (A0A6A4NJL7), Lalb_Chr18g0046641 (A0A6A4NNR9), Lalb_Chr17g0341731 (A0A6A4NPP6), Lalb_Chr19g0132431 (A0A6A4NUJ2), Lalb_Chr19g0125501 (A0A6A4NWB1), Lalb_Chr18g0046631 (A0A6A4NWN6), Lalb_Chr17g0340401 (A0A6A4P2E8), Lalb_Chr17g0348891 (A0A6A4P4D3), Lalb_Chr15g0081721 (A0A6A4PED3), Lalb_Chr12g0202041 (A0A6A4PMD0), Lalb_Chr11g0073871 (A0A6A4PT14), Lalb_Chr10g0093341 (A0A6A4PTS7), Lalb_Chr08g0232901 (A0A6A4Q2N0), Lalb_Chr08g0230821 (A0A6A4Q325), Lalb_Chr08g0231601 (A0A6A4Q388), Lalb_Chr07g0177111 (A0A6A4Q718), Lalb_Chr07g0183181 (A0A6A4Q871), Lalb_Chr05g0221301 (A0A6A4QHC5), Lalb_Chr06g0175471 (A0A6A4QHE3), Lalb_Chr05g0221331 (A0A6A4QI27), Lalb_Chr04g0247931 (A0A6A4QP49), Lalb_Chr04g0260291 (A0A6A4QQT5), Lalb_Chr03g0032751 (A0A6A4QR11), Lalb_Chr03g0032681 (A0A6A4QS87), Lalb_Chr03g0032701 (A0A6A4QTJ9), Lalb_Chr03g0038551 (A0A6A4QTL4), Lalb_Chr03g0032691 (A0A6A4QU76), Lalb_Chr03g0032941 (A0A6A4QUM5), Lalb_Chr03g0038571 (A0A6A4QV60), Lalb_Chr03g0036661 (A0A6A4QVW0), Lalb_Chr03g0038561 (A0A6A4QW05), Lalb_Chr00c33g0408411 (A0A6A4QWX3), Lalb_Chr02g0146171 (A0A6A4QYS6), Lalb_Chr02g0158071 (A0A6A4R1L7), Lalb_Chr02g0155861 (A0A6A4R1U1), Lalb_Chr02g0159541 (A0A6A4R207), Lalb_Chr02g0159531 (A0A6A4R3Z0), Lalb_Chr21g0318961 (A0A6A5LIK7), Lalb_Chr21g0307261 (A0A6A5LQZ4), Lalb_Chr09g0335461 (A0A6A5LRP6), Lalb_Chr12g0209601 (A0A6A5M167), Lalb_Chr07g0177891 (A0A6A5MLN9), Lalb_Chr07g0193941 (A0A6A5MQY1), Lalb_Chr06g0166261 (A0A6A5N0X0), Lalb_Chr20g0112541 (A0A6A5N787), Lalb_Chr19g0128771 (A0A6A5NAI1), Lalb_Chr10g0098001 (A0A6A5NMY6), Lalb_Chr11g0075561 (A0A6A5P664), Lalb_Chr11g0069781 (A0A6A5P7F5), Lalb_Chr03g0038541 (A0A6A5PEH9), Lalb_Chr03g0041931 (A0A6A5PFD4), Lalb_Chr03g0032671 (A0A6A5PJW8), Lalb_Chr01g0010821 (A0A6A5PP32)

Pathway: pectin degradation (glycan metabolism) in Lupinus albus.
